N-Glycan biosynthesis - Coprinopsis cinerea (gray shag)
KEGG pathway cci00510
Organism: Coprinopsis cinerea (gray shag) (Eukaryotes > Fungi > Basidiomycetes > Agaricomycetes)
Derived from the reference map by orthology, which does not show that the pathway is active here.
Class: Metabolism > Glycan biosynthesis and metabolism

[N-glycan precursor biosynthesis (module M00055, complete in this genome)]
1) Dolichyl phosphate => N-Acetyl-D-glucosaminyldiphosphodolichol. UDP-N-acetyl-alpha-D-glucosamine + Dolichyl phosphate <=> UMP + N-Acetyl-D-glucosaminyldiphosphodolichol (R05969, EC 2.7.8.15). Catalysed by UDP-N-acetylglucosamine--dolichyl-phosphate N-acetylglucosaminephosphotransferase: CC1G_07121.
2) N-Acetyl-D-glucosaminyldiphosphodolichol => N,N'-Chitobiosyldiphosphodolichol. UDP-N-acetyl-D-glucosamine + N-Acetyl-D-glucosaminyldiphosphodolichol <=> UDP + N,N'-Chitobiosyldiphosphodolichol (R05970, EC 2.4.1.141). Catalysed by beta-1,4-N-acetylglucosaminyltransferase: CC1G_03923; beta-1,4-N-acetylglucosaminyltransferase: CC1G_04560.
3) N,N'-Chitobiosyldiphosphodolichol => (GlcNAc)2 (Man)1 (PP-Dol)1. GDP-D-mannose + N,N'-Chitobiosyldiphosphodolichol <=> GDP + G00003 (R05972, EC 2.4.1.142). Catalysed by beta-1,4-mannosyltransferase: CC1G_03729.
4) (GlcNAc)2 (Man)1 (PP-Dol)1 => (GlcNAc)2 (Man)2 (PP-Dol)1. GDP-D-mannose + G00003 <=> GDP + G00004 (R05973, EC 2.4.1.132). Catalysed by alpha-1,3/alpha-1,6-mannosyltransferase: CC1G_04804.
5) (GlcNAc)2 (Man)2 (PP-Dol)1 => (GlcNAc)2 (Man)3 (PP-Dol)1. GDP-D-mannose + G00004 <=> GDP + G00005 (R06238, EC 2.4.1.257). Catalysed by alpha-1,3/alpha-1,6-mannosyltransferase: CC1G_04804.
6) (GlcNAc)2 (Man)3 (PP-Dol)1 => (GlcNAc)2 (Man)4 (PP-Dol)1. G00005 + GDP-D-mannose <=> G10526 + GDP (R06127, EC 2.4.1.131). Catalysed by alpha-1,2-mannosyltransferase: CC1G_03411.
7) (GlcNAc)2 (Man)4 (PP-Dol)1 => (GlcNAc)2 (Man)5 (PP-Dol)1. G10526 + GDP-D-mannose <=> G00006 + GDP (R06128, EC 2.4.1.131). Catalysed by alpha-1,2-mannosyltransferase: CC1G_03411.
8) (GlcNAc)2 (Man)5 (PP-Dol)1 => (GlcNAc)2 (Man)6 (PP-Dol)1. Dolichyl phosphate D-mannose + G00006 <=> Dolichyl phosphate + G10595 (R06258, EC 2.4.1.258). Catalysed by alpha-1,3-mannosyltransferase: CC1G_13978.
9) (GlcNAc)2 (Man)6 (PP-Dol)1 => (GlcNAc)2 (Man)7 (PP-Dol)1. Dolichyl phosphate D-mannose + G10595 <=> Dolichyl phosphate + G10596 (R06259, EC 2.4.1.259). Catalysed by alpha-1,2-mannosyltransferase: CC1G_01873.
10) (GlcNAc)2 (Man)7 (PP-Dol)1 => (GlcNAc)2 (Man)8 (PP-Dol)1. Dolichyl phosphate D-mannose + G10596 <=> Dolichyl phosphate + G10597 (R06260, EC 2.4.1.260). Catalysed by alpha-1,6-mannosyltransferase: CC1G_11662.
11) (GlcNAc)2 (Man)8 (PP-Dol)1 => (GlcNAc)2 (Man)9 (PP-Dol)1. Dolichyl phosphate D-mannose + G10597 <=> Dolichyl phosphate + G00007 (R06261, EC 2.4.1.261). Catalysed by alpha-1,2-mannosyltransferase: CC1G_01873.
12) From the substrate of step 1: Dolichyl phosphate => Dolichyl beta-D-glucosyl phosphate. UDP-glucose + Dolichyl phosphate <=> UDP + Dolichyl beta-D-glucosyl phosphate (R01005, EC 2.4.1.117). Catalysed by dolichyl-phosphate beta-glucosyltransferase: CC1G_00770.
13) Dolichyl beta-D-glucosyl phosphate + (GlcNAc)2 (Man)9 (PP-Dol)1 => (Glc)1 (GlcNAc)2 (Man)9 (PP-Dol)1. Dolichyl D-glucosyl phosphate + G00007 <=> Dolichyl phosphate + G10598 (R06262, EC 2.4.1.267). Catalysed by alpha-1,3-glucosyltransferase: CC1G_11710.
14) (Glc)1 (GlcNAc)2 (Man)9 (PP-Dol)1 => (Glc)2 (GlcNAc)2 (Man)9 (PP-Dol)1. Dolichyl D-glucosyl phosphate + G10598 <=> Dolichyl phosphate + G10599 (R06263, EC 2.4.1.265). Catalysed by alpha-1,3-glucosyltransferase: CC1G_00203.
15) (Glc)2 (GlcNAc)2 (Man)9 (PP-Dol)1 => (Glc)3 (GlcNAc)2 (Man)9 (PP-Dol)1. Dolichyl D-glucosyl phosphate + G10599 <=> Dolichyl phosphate + G00008 (R06264, EC 2.4.1.256). Catalysed by alpha-1,2-glucosyltransferase: CC1G_13631.

[N-glycan precursor trimming (module M00073, complete in this genome)]
1) (Glc)3 (GlcNAc)2 (Man)9 (Asn)1 => (Glc)2 (GlcNAc)2 (Man)9 (Asn)1. H2O + G00009 <=> beta-D-Glucose + G00171 (R05979, EC 3.2.1.106). Catalysed by mannosyl-oligosaccharide glucosidase: CC1G_03818.
2) (Glc)2 (GlcNAc)2 (Man)9 (Asn)1 => (Glc)1 (GlcNAc)2 (Man)9 (Asn)1. H2O + G00171 <=> D-Glucose + G00010 (R05980, EC 3.2.1.207). Catalysed by mannosyl-oligosaccharide alpha-1,3-glucosidase: CC1G_04516.
3) (Glc)1 (GlcNAc)2 (Man)9 (Asn)1 => (GlcNAc)2 (Man)9 (Asn)1. H2O + G00010 <=> D-Glucose + G00011 (R05981, EC 3.2.1.207). Catalysed by mannosyl-oligosaccharide alpha-1,3-glucosidase: CC1G_04516.
4) (GlcNAc)2 (Man)9 (Asn)1 => (GlcNAc)2 (Man)8 (Asn)1. H2O + G00011 <=> D-Mannose + G10694 (R06722, EC 3.2.1.209). Catalysed by endoplasmic reticulum Man9GlcNAc2 1,2-alpha-mannosidase: CC1G_00625, CC1G_12305.
5) (GlcNAc)2 (Man)8 (Asn)1 => (GlcNAc)2 (Man)5 (Asn)1. G10694 + 3 H2O <=> G00012 + 3 D-Mannose (R12479, EC 3.2.1.113). Catalysed by mannosyl-oligosaccharide alpha-1,2-mannosidase: CC1G_01001, CC1G_09005, CC1G_11067, CC1G_11283.

[Further reactions]
  (Glc)3 (GlcNAc)2 (Man)9 (PP-Dol)1 + Protein asparagine => Dolichyl diphosphate + (Glc)3 (GlcNAc)2 (Man)9 (Asn)1. Protein asparagine + G00008 <=> Dolichyl diphosphate + G00009 (R05976, EC 2.4.99.18). Catalysed by dolichyl-diphosphooligosaccharide---protein glycosyltransferase: CC1G_15851; dolichyl-diphosphooligosaccharide---protein glycosyltransferase subunit 1 (ribophorin I): CC1G_00297; dolichyl-diphosphooligosaccharide---protein glycosyltransferase subunit 2 (ribophorin II): CC1G_07671; dolichyl-diphosphooligosaccharide---protein glycosyltransferase subunit DAD1/OST2: CC1G_00458; dolichyl-diphosphooligosaccharide---protein glycosyltransferase subunit 3/6: CC1G_04233; dolichyl-diphosphooligosaccharide---protein glycosyltransferase subunit DDOST/WBP1: CC1G_09176.
  Dolichol => Dolichyl phosphate. CTP + Dolichol <=> CDP + Dolichyl phosphate (R01018, EC 2.7.1.108). Catalysed by dolichol kinase: CC1G_14421.
  GDP-mannose + Dolichyl phosphate => Dolichyl phosphate D-mannose. GDP-mannose + Dolichyl phosphate <=> GDP + Dolichyl phosphate D-mannose (R01009, EC 2.4.1.83). Catalysed by dolichol-phosphate mannosyltransferase: CC1G_12007.
  Dolichyl diphosphate => Dolichyl phosphate. Dolichyl diphosphate + H2O <=> Dolichyl phosphate + Orthophosphate (R01004, EC 3.6.1.43). Catalysed by dolichyldiphosphatase: CC1G_09792.

[Interactions and regulation (reference wiring, genes placed by orthology)]
  CC1G_00625 [MAN1B]/CC1G_12305 [MAN1B] is linked to CC1G_01001 [MAN1A_C] group (CC1G_01001 [MAN1A_C], CC1G_09005 [MAN1A_C], CC1G_11067 [MAN1A_C], CC1G_11283 [MAN1A_C]) (relation type not given).

[Modules complete in this genome]
  N-glycan precursor biosynthesis (M00055)
  N-glycosylation by oligosaccharyltransferase (M00072)
  N-glycan precursor trimming (M00073)
